Spermidine biosynthesis in Streptomyces sioyaensis

Class: Amine and polyamine biosynthesis. Proteins placed by automatic annotation (unreviewed entries).

Sub-pathway: spermidine from putrescine
Step 1 of 1: spermidine synthase (EC 2.5.1.16). Genes: speE (EST54_13455, A0A4Q1R259)
  S-adenosyl 3-(methylsulfanyl)propylamine + putrescine = S-methyl-5'-thioadenosine + spermidine + H(+) [RHEA:12721]
